Mycobactin biosynthesis in Mycolicibacterium brumae

Class: Siderophore biosynthesis. Proteins placed by automatic annotation (unreviewed entries).

Other members. Genes: CQY22_013710 (A0A2G5P7T6), CQY22_012840 (A0A2G5P8G7), CQY22_013685 (A0A2G5P8H7), CQY22_013690 (A0A2G5P8T6)
